Lipoprotein biosynthesis (diacylglyceryl transfer) in Phaeovulum veldkampii DSM 11550

Class: Protein modification. Proteins placed by automatic annotation (unreviewed entries).

Member: phosphatidylglycerol--prolipoprotein diacylglyceryl transferase (EC 2.5.1.145). Genes: lgt (C5F46_02240, A0A2T4JM68)
  L-cysteinyl-[prolipoprotein] + a 1,2-diacyl-sn-glycero-3-phospho-(1'-sn-glycerol) = an S-1,2-diacyl-sn-glyceryl-L-cysteinyl-[prolipoprotein] + sn-glycerol 1-phosphate + H(+) [RHEA:56712]
